Glutathione metabolism in Lihuaxuella thermophila

Class: Sulfur metabolism. Proteins placed by automatic annotation (unreviewed entries).

Member: glutathione gamma-glutamate hydrolase (EC 3.4.19.13); gamma-glutamyltransferase (EC 2.3.2.2). Genes: SAMN05444955_106159 (A0A1H8E8N4)
  glutathione + H2O = L-cysteinylglycine + L-glutamate [RHEA:28807]
  an S-substituted glutathione + H2O = an S-substituted L-cysteinylglycine + L-glutamate [RHEA:59468]
  an N-terminal (5-L-glutamyl)-[peptide] + an alpha-amino acid = 5-L-glutamyl amino acid + an N-terminal L-alpha-aminoacyl-[peptide] [RHEA:23904]
